Organism: Apaloderma vittatum. Proteins placed by automatic annotation (unreviewed entries).

Member: UDP-glucose--hexose-1-phosphate uridylyltransferase (EC 2.7.7.12). Genes: N311_06217 (A0A091N6N7)
  alpha-D-galactose 1-phosphate + UDP-alpha-D-glucose = alpha-D-glucose 1-phosphate + UDP-alpha-D-galactose [RHEA:13989]
Member: aldose 1-epimerase (EC 5.1.3.3). Genes: N311_09512 (A0A091NMS9)
  alpha-D-galactose = beta-D-galactose [RHEA:28675]

Pathway: galactose metabolism (carbohydrate metabolism) in Apaloderma vittatum.
